Molybdopterin biosynthesis in Pseudidiomarina salinarum

Class: Cofactor biosynthesis. Proteins placed by automatic annotation (unreviewed entries).

Member: molybdopterin synthase (EC 2.8.1.12). Genes: IDSA_09510 (A0A094ISS3)
  2 [molybdopterin-synthase sulfur-carrier protein]-C-terminal-Gly-aminoethanethioate + cyclic pyranopterin phosphate + H2O = molybdopterin + 2 [molybdopterin-synthase sulfur-carrier protein]-C-terminal Gly-Gly + 2 H(+) [RHEA:26333]
Member: molybdopterin adenylyltransferase (EC 2.7.7.75). Genes: IDSA_09395 (A0A094JDT9)
  molybdopterin + ATP + H(+) = adenylyl-molybdopterin + diphosphate [RHEA:31331]
Member: molybdopterin molybdotransferase (EC 2.10.1.1). Genes: IDSA_09485 (A0A094IUC2)
  adenylyl-molybdopterin + molybdate = Mo-molybdopterin + AMP + H(+) [RHEA:35047]
Member: GTP 3',8-cyclase (EC 4.1.99.22). Genes: moaA (IDSA_09535, A0A094ISS8)
  GTP + AH2 + S-adenosyl-L-methionine = (8S)-3',8-cyclo-7,8-dihydroguanosine 5'-triphosphate + 5'-deoxyadenosine + L-methionine + A + H(+) [RHEA:49576]
Member: cyclic pyranopterin monophosphate synthase (EC 4.6.1.17). Genes: moaC (IDSA_09520, A0A094IUC8)
  (8S)-3',8-cyclo-7,8-dihydroguanosine 5'-triphosphate = cyclic pyranopterin phosphate + diphosphate [RHEA:49580]
Other members. Genes: IDSA_09515 (A0A094JDW5), IDSA_09525 (A0A094L7K6)
